Pyridoxal 5'-phosphate biosynthesis in Candidatus Nanopelagicus hibericus

Class: Cofactor biosynthesis. Proteins placed by automatic annotation (unreviewed entries).

Member: pyridoxal 5'-phosphate synthase (glutamine hydrolyzing) (EC 4.3.3.6). Genes: pdxS (B1s21160_02865, A0A249K974)
  aldehydo-D-ribose 5-phosphate + D-glyceraldehyde 3-phosphate + L-glutamine = pyridoxal 5'-phosphate + L-glutamate + phosphate + 3 H2O + H(+) [RHEA:31507]
Member: pyridoxal 5'-phosphate synthase (glutamine hydrolyzing) (EC 4.3.3.6); glutaminase (EC 3.5.1.2). Genes: pdxT (B1s21160_02870, A0A249K911)
  aldehydo-D-ribose 5-phosphate + D-glyceraldehyde 3-phosphate + L-glutamine = pyridoxal 5'-phosphate + L-glutamate + phosphate + 3 H2O + H(+) [RHEA:31507]
  L-glutamine + H2O = L-glutamate + NH4(+) [RHEA:15889]
